CDP-diacylglycerol biosynthesis in Plasmodium malariae

Class: Phospholipid metabolism. Proteins placed by automatic annotation (unreviewed entries).

Sub-pathway: CDP-diacylglycerol from sn-glycerol 3-phosphate
Step 3 of 3: phosphatidate cytidylyltransferase (EC 2.7.7.41). Genes: CDS (PMUG01_13048500, A0A1D3TD61)
  a 1,2-diacyl-sn-glycero-3-phosphate + CTP + H(+) = a CDP-1,2-diacyl-sn-glycerol + diphosphate [RHEA:16229]
